Organism: Pedobacter frigidisoli. Proteins placed by automatic annotation (unreviewed entries).

Sub-pathway: IMP from 5-formamido-1-(5-phospho-D-ribosyl)imidazole-4-carboxamide
Step 1 of 1: IMP cyclohydrolase (EC 3.5.4.10); phosphoribosylaminoimidazolecarboxamide formyltransferase (EC 2.1.2.3). Genes: purH (EZ449_06870, A0A4R0P907)
  IMP + H2O = 5-formamido-1-(5-phospho-D-ribosyl)imidazole-4-carboxamide [RHEA:18445]
  (6R)-10-formyltetrahydrofolate + 5-amino-1-(5-phospho-beta-D-ribosyl)imidazole-4-carboxamide = 5-formamido-1-(5-phospho-D-ribosyl)imidazole-4-carboxamide + (6S)-5,6,7,8-tetrahydrofolate [RHEA:22192]

Sub-pathway: N(1)-(5-phospho-D-ribosyl)glycinamide from 5-phospho-alpha-D-ribose 1-diphosphate
Step 2 of 2: phosphoribosylamine--glycine ligase (EC 6.3.4.13). Genes: purD (EZ449_01695, A0A4R0P7Q6)
  5-phospho-beta-D-ribosylamine + glycine + ATP = N(1)-(5-phospho-beta-D-ribosyl)glycinamide + ADP + phosphate + H(+) [RHEA:17453]

Sub-pathway: N(2)-formyl-N(1)-(5-phospho-D-ribosyl)glycinamide from N(1)-(5-phospho-D-ribosyl)glycinamide (10-formyl THF route)
Step 1 of 1: phosphoribosylglycinamide formyltransferase 1 (EC 2.1.2.2). Genes: purN (EZ449_06855, A0A4R0P2Z0)
  N(1)-(5-phospho-beta-D-ribosyl)glycinamide + (6R)-10-formyltetrahydrofolate = N(2)-formyl-N(1)-(5-phospho-beta-D-ribosyl)glycinamide + (6S)-5,6,7,8-tetrahydrofolate + H(+) [RHEA:15053]

Sub-pathway: 5-amino-1-(5-phospho-D-ribosyl)imidazole from N(2)-formyl-N(1)-(5-phospho-D-ribosyl)glycinamide
Step 1 of 2: phosphoribosylformylglycinamidine synthase (EC 6.3.5.3). Genes: purL (EZ449_15915, A0A4R0NYM5)
  N(2)-formyl-N(1)-(5-phospho-beta-D-ribosyl)glycinamide + L-glutamine + ATP + H2O = 2-formamido-N(1)-(5-O-phospho-beta-D-ribosyl)acetamidine + L-glutamate + ADP + phosphate + H(+) [RHEA:17129]
Step 2 of 2: phosphoribosylformylglycinamidine cyclo-ligase (EC 6.3.3.1). Genes: EZ449_12310 (A0A4R0NZ87)
  2-formamido-N(1)-(5-O-phospho-beta-D-ribosyl)acetamidine + ATP = 5-amino-1-(5-phospho-beta-D-ribosyl)imidazole + ADP + phosphate + H(+) [RHEA:23032]

Sub-pathway: 5-amino-1-(5-phospho-D-ribosyl)imidazole-4-carboxylate from 5-amino-1-(5-phospho-D-ribosyl)imidazole (N5-CAIR route)
Step 1 of 2: 5-(carboxyamino)imidazole ribonucleotide synthase (EC 6.3.4.18). Genes: purK (EZ449_08675, A0A4R0P114)
  5-amino-1-(5-phospho-beta-D-ribosyl)imidazole + hydrogencarbonate + ATP = 5-carboxyamino-1-(5-phospho-D-ribosyl)imidazole + ADP + phosphate + 2 H(+) [RHEA:19317]
Step 2 of 2: 5-(carboxyamino)imidazole ribonucleotide mutase (EC 5.4.99.18). Genes: purE (EZ449_08680, A0A4R0P4G9)
  5-carboxyamino-1-(5-phospho-D-ribosyl)imidazole + H(+) = 5-amino-1-(5-phospho-D-ribosyl)imidazole-4-carboxylate [RHEA:13193]

Sub-pathway: 5-amino-1-(5-phospho-D-ribosyl)imidazole-4-carboxamide from 5-amino-1-(5-phospho-D-ribosyl)imidazole-4-carboxylate
Step 1 of 2: phosphoribosylaminoimidazolesuccinocarboxamide synthase (EC 6.3.2.6). Genes: purC (EZ449_17870, A0A4V6N644)
  5-amino-1-(5-phospho-D-ribosyl)imidazole-4-carboxylate + L-aspartate + ATP = (2S)-2-[5-amino-1-(5-phospho-beta-D-ribosyl)imidazole-4-carboxamido]succinate + ADP + phosphate + 2 H(+) [RHEA:22628]
Step 2 of 2: adenylosuccinate lyase (EC 4.3.2.2). Genes: EZ449_11265 (A0A4R0P3R8)
  (2S)-2-[5-amino-1-(5-phospho-beta-D-ribosyl)imidazole-4-carboxamido]succinate = 5-amino-1-(5-phospho-beta-D-ribosyl)imidazole-4-carboxamide + fumarate [RHEA:23920]
  N(6)-(1,2-dicarboxyethyl)-AMP = fumarate + AMP [RHEA:16853]

Sub-pathway: formate from 10-formyl-5,6,7,8-tetrahydrofolate
Step 1 of 1: formyltetrahydrofolate deformylase (EC 3.5.1.10). Genes: purU (EZ449_18670, A0A4R0NNA7)
  (6R)-10-formyltetrahydrofolate + H2O = (6S)-5,6,7,8-tetrahydrofolate + formate + H(+) [RHEA:19833]

Pathway: IMP biosynthesis via de novo pathway (purine metabolism) in Pedobacter frigidisoli.
